A KEGG organism pathway
Organism: Marinomonas rhizomae (Prokaryotes > Bacteria > other Gammaproteobacteria > Marinomonas)
Derived from the reference map by orthology, which does not show that the pathway is active here.
Only part of this genome's gene assignments is listed here.

Reactions:
* L-4-Hydroxyphenylglycine + L-Arginine + L-Serine => Nocardicin G. 5 ATP + 3 L-4-Hydroxyphenylglycine + L-Arginine + L-Serine + H2O <=> 5 AMP + 5 Diphosphate + Nocardicin G + L-4-Hydroxyphenylglycyl-L-arginine (R10880). Catalysed by MbtH protein: KDW99_13015.
* Sulfate => Adenylyl sulfate. ATP + Sulfate <=> Diphosphate + Adenylyl sulfate (R00529, EC 2.7.7.4). Catalysed by sulfate adenylyltransferase subunit 1: cysN (KDW99_09940); sulfate adenylyltransferase subunit 2: cysD (KDW99_09935).
* Pyruvate + L-Aspartate 4-semialdehyde => (2S,4S)-4-Hydroxy-2,3,4,5-tetrahydrodipicolinate. L-Aspartate 4-semialdehyde + Pyruvate <=> (2S,4S)-4-Hydroxy-2,3,4,5-tetrahydrodipicolinate + H2O (R10147, EC 4.3.3.7). Catalysed by 4-hydroxy-tetrahydrodipicolinate synthase: KDW99_09730.
* (2S,4S)-4-Hydroxy-2,3,4,5-tetrahydrodipicolinate => 2,3,4,5-Tetrahydrodipicolinate. 2,3,4,5-Tetrahydrodipicolinate + NAD+ + H2O <=> (2S,4S)-4-Hydroxy-2,3,4,5-tetrahydrodipicolinate + NADH + H+ (R04198, EC 1.17.1.8). Catalysed by 4-hydroxy-tetrahydrodipicolinate reductase: dapB (KDW99_05050).
* (2S,4S)-4-Hydroxy-2,3,4,5-tetrahydrodipicolinate => 2,3,4,5-Tetrahydrodipicolinate. 2,3,4,5-Tetrahydrodipicolinate + NADP+ + H2O <=> (2S,4S)-4-Hydroxy-2,3,4,5-tetrahydrodipicolinate + NADPH + H+ (R04199, EC 1.17.1.8). Catalysed by 4-hydroxy-tetrahydrodipicolinate reductase: dapB.

Other genes on the map:
* asd (KDW99_09470): aspartate-semialdehyde dehydrogenase [K00133; EC 1.2.1.11]

Name of this pathway: Monobactam biosynthesis - Marinomonas rhizomae
KEGG pathway mrhi00261
Class: Metabolism > Biosynthesis of other secondary metabolites

Monobactams are beta-lactam antibiotics containing a monocyclic beta-lactam nucleus, which is structurally different from penicillin and cephalosporin core structures with another fused ring. This diagram shows biosynthesis of nocardicin A, a naturally occurring monobactam, via the pentapeptide formed by condensation of L-4-hydroxyphenylglycine (L-pHPG), L-arginine and L-serine. Other naturally occurring monobactams are also shown but the biosynthetic pathway is not yet fully characterized. Sulfazecin and other 3-aminomonobactamic acid derivatives are derived from serine or threonine, and tabtoxinine-beta-lactam is a phytotoxin. Aztreonam, a synthetic monobactam originally isolated as SQ 26,180 from Chromobacterium violaceum, is the first clinically used monobactam.
